Auxin transport

Organism: Quercus lobata
Source: Plant Reactome R-QLO-8868860; GO: auxin transport (GO:0060918)

Inferred computationally, by protein orthology, from the curated rice pathway; names of forms and residue numbers follow that pathway's proteins.

Parent pathway: Hormone signaling, transport, and metabolism
Child pathways:
- Polar auxin transport
- Intracellular auxin transport

Participating genes (sub-pathways included) (19): EIR1, LOC115949637, LOC115949638, LOC115953231, LOC115953616, LOC115974045, LOC115974082, LOC115974720, LOC115985386, LOC115986715, LOC115988072, LOC115988073, LOC115995061, PIN5, PIN8, QL02p064750, WAT1, YSL1, YSL3